A KEGG organism pathway
Organism: Temperatibacter marinus (Prokaryotes > Bacteria > Alphaproteobacteria > Temperatibacter)
Projected from a reference pathway through KEGG orthologs, so not all of it need apply to this organism.

Reactions:
* L-Asparaginyl-tRNA(Asn) => L-Aspartyl-tRNA(Asn). L-Asparaginyl-tRNA(Asn) + L-Glutamate + Orthophosphate + ADP <=> L-Aspartyl-tRNA(Asn) + L-Glutamine + ATP + H2O (R04212, EC 6.3.5.6). Catalysed by aspartyl-tRNA(Asn)/glutamyl-tRNA(Gln) amidotransferase subunit A: gatA (QGN29_12955); aspartyl-tRNA(Asn)/glutamyl-tRNA(Gln) amidotransferase subunit B: gatB (QGN29_12950); aspartyl-tRNA(Asn)/glutamyl-tRNA(Gln) amidotransferase subunit C: gatC (QGN29_12960).
* Glutaminyl-tRNA => L-Glutamyl-tRNA(Gln). Glutaminyl-tRNA + L-Glutamate + Orthophosphate + ADP <=> L-Glutamyl-tRNA(Gln) + L-Glutamine + ATP + H2O (R03905, EC 6.3.5.7). Catalysed by aspartyl-tRNA(Asn)/glutamyl-tRNA(Gln) amidotransferase subunit A: gatA; aspartyl-tRNA(Asn)/glutamyl-tRNA(Gln) amidotransferase subunit B: gatB; aspartyl-tRNA(Asn)/glutamyl-tRNA(Gln) amidotransferase subunit C: gatC.
* L-Glutamate => L-Glutamyl-tRNA(Glu). tRNA(Glu) + L-Glutamate + ATP <=> L-Glutamyl-tRNA(Glu) + Diphosphate + AMP (R05578, EC 6.1.1.17). Catalysed by glutamyl-tRNA synthetase: gltX (QGN29_11050), gltX (QGN29_12530).

Other genes on the map:
* QGN29_05555: tRNA-Ala [K14218]
* QGN29_07425: tRNA-Ala [K14218]
* QGN29_09050: tRNA-Ala [K14218]
* QGN29_06740: tRNA-Arg [K14219]
* QGN29_06910: tRNA-Arg [K14219]
* QGN29_13640: tRNA-Arg [K14219]
* QGN29_13565: tRNA-Asn [K14220]
* QGN29_12735: tRNA-Asp [K14221]
* QGN29_12740: tRNA-Asp [K14221]
* QGN29_09430: tRNA-Cys [K14222]
* QGN29_10670: tRNA-Gln [K14223]
* QGN29_10255: tRNA-Glu [K14224]
* QGN29_10260: tRNA-Glu [K14224]
* QGN29_00320: tRNA-Gly [K14225]
* QGN29_04330: tRNA-Gly [K14225]
* QGN29_12795: tRNA-His [K14226]
* QGN29_07420: tRNA-Ile [K14227]
* QGN29_09045: tRNA-Ile [K14227]
* QGN29_00065: tRNA-Leu [K14228]
* QGN29_05125: tRNA-Leu [K14228]
* QGN29_12785: tRNA-Leu [K14228]
* QGN29_13245: tRNA-Leu [K14228]
* QGN29_11935: tRNA-Lys [K14229]
* QGN29_11940: tRNA-Lys [K14229]
* QGN29_07440: tRNA-Met [K14230]
* QGN29_09065: tRNA-Met [K14230]
* QGN29_09255: tRNA-Met [K14230]
* QGN29_14360: tRNA-Met [K14230]
* QGN29_06625: tRNA-Phe [K14231]
* QGN29_10220: tRNA-Pro [K14232]
* QGN29_11845: tRNA-Pro [K14232]
* QGN29_02645: tRNA-Ser [K14233]
* QGN29_09520: tRNA-Ser [K14233]
* QGN29_11980: tRNA-Ser [K14233]
* QGN29_05170: tRNA-Thr [K14234]
* QGN29_06550: tRNA-Thr [K14234]
* QGN29_10465: tRNA-Thr [K14234]
* QGN29_00310: tRNA-Trp [K14235]
* QGN29_00325: tRNA-Tyr [K14236]
* QGN29_01490: tRNA-Val [K14237]
* QGN29_12750: tRNA-Val [K14237]
* QGN29_12755: tRNA-Val [K14237]

Name of this pathway: Aminoacyl-tRNA biosynthesis - Temperatibacter marinus
KEGG pathway tmk00970
Class: Genetic Information Processing > Translation
